# Cell cycle organisation > cytokinesis > phragmoplast microtubule organization > microtubule-associated protein (MAP65-2)

Organism: Saccharum spontaneum
Source: MapMan bin assignment (PLAZA 5.0)

Genes assigned to this bin (7):
Sspon.08G0005950-1A, Sspon.08G0005950-3C, Sspon.08G0005950-4D, Sspon.08G0009140-1A, Sspon.08G0009140-2B, Sspon.08G0009140-3D, Sspon.08G0009150-3C

Identifier: 13.4.3.6
Parent bin: Cell cycle organisation > cytokinesis > phragmoplast microtubule organization
